Glycine and Serine Metabolism in Bacillus litoralis C44
Subsystem of EMBL GEMs Bacillus litoralis C44, a genome-scale metabolic model of Bacillus litoralis C44. It holds 9 reactions and 13 genes.
The model file names no subsystems; reactions are grouped by the subsystem or pathway that their identifiers have in BiGG, VMH, KEGG or MetaCyc, so a group may be only a fragment of its pathway.

1. D-serine dehydrogenase
   NADP+ + D-Serine <=> 2-Aminomalonate semialdehyde + H+ + NADPH  (cytosol)
   Genes: WP_066323886.1

2. L-serine dehydrogenase, EC 1.1.1.276
   NADP+ + L-Serine <=> 2-Aminomalonate semialdehyde + H+ + NADPH  (cytosol)
   Genes: WP_066323886.1 or WP_066330186.1

3. Phosphoglycerate dehydrogenase, EC 1.1.1.95
   3-Phospho-D-glycerate + NAD+ => 3-Phosphohydroxypyruvate + H+ + NADH  (cytosol)
   Genes: WP_066330023.1 or WP_066339277.1 or WP_066339332.1 or WP_066340789.1

4. Phosphoserine transaminase, EC 2.6.1.52
   3-Phosphohydroxypyruvate + L-Glutamate => 2-Oxoglutarate + O-Phospho-L-serine  (cytosol)
   Genes: WP_066336853.1

5. Phosphoserine phosphatase (L-serine), EC 3.1.3.3
   H2O + O-Phospho-L-serine => Phosphate + L-Serine  (cytosol)
   Genes: WP_066332097.1

6. Glycine hydroxymethyltransferase, reversible, EC 2.1.2.1
   L-Serine + 5,6,7,8-Tetrahydrofolate <=> Glycine + H2O + 5,10-Methylenetetrahydrofolate  (cytosol)
   Genes: WP_066328598.1

7. Glycine C-acetyltransferase, EC 2.3.1.37
   Acetyl-CoA + Glycine <=> L-2-Amino-3-oxobutanoate + CoA  (cytosol)
   Genes: WP_066337561.1

8. L-serine deaminase, EC 4.3.1.19
   L-Serine => Ammonium + Pyruvate  (cytosol)
   Genes: WP_066331479.1 and WP_066331482.1

9. L-threonine dehydrogenase, EC 1.1.1.103
   NAD+ + L-Threonine => L-2-Amino-3-oxobutanoate + H+ + NADH  (cytosol)
   Genes: WP_066338006.1

Genes: WP_066323886.1, WP_066328598.1, WP_066337561.1, WP_066330186.1, WP_066330023.1, WP_066339277.1, WP_066339332.1, WP_066340789.1, WP_066336853.1, WP_066332097.1, WP_066331479.1, WP_066331482.1, WP_066338006.1